Leucodelphinidin biosynthesis

Organism: Oryza sativa aus subgroup
Source: Plant Reactome R-OKA-1119322; GO: obsolete leucoanthocyanidin biosynthetic process (GO:0051557)

Inferred computationally, by protein orthology, from the curated rice pathway; names of forms and residue numbers follow that pathway's proteins.

Parent pathway: Secondary metabolism

Steps:

Step 1. dihydrokaempferol + NADPH + H+ + O2 -> dihydroquercetin + NADP+ + H2O
Reaction: dihydrokaempferol + NADPH + H+ + O2 => dihydroquercetin + NADP+ + H2O
Takes place in: cytosol
Catalyst: Os10t0317900-01, flavonoid 3'-monooxygenase activity (EC 1.14.14.82)
Where:
  dihydroquercetin = (+)-taxifolin

Members (1): Os10t0317900-01